Glycerophospholipid metabolism in Korarchaeum cryptofilum (strain OPF8)
Subsystem of Path2Models BMID000000140267, a genome-scale metabolic model of Korarchaeum cryptofilum (strain OPF8). It holds 7 reactions and 7 genes.
The model assigns no subsystems; reactions are grouped by the KEGG pathway of their KEGG reaction, so a group may be only a fragment of its pathway. Arrows are two-way because the pipeline did not curate directions.

1. CDP-diacylglycerol:sn-glycerol-3-phosphate 3-phosphatidyltransferase (MNXR1099_i), EC 2.7.8.5
   H(+) + CMP + 3-(3-sn-phosphatidyl)-sn-glycerol 1-phosphate <-> a CDP-diacylglycerol + sn-glycerol 3-phosphate(2-)  (intracellular)
   Genes: KCR_RS00630

2. CTP:phosphatidate cytidyltransferase (MNXR5890_i), EC 2.7.7.41
   H(+) + diphosphate(3-) + a CDP-diacylglycerol <-> H(+) + a 1,2-diacylglycerol-3-phosphate + CTP(3-)  (intracellular)
   Genes: MetaCyc_GH12_1165_MONOMER or MetaCyc_GH12_1166_MONOMER

3. CTP:2,3-bis-O-(geranylgeranyl)-sn-glycerol-1-phosphate cytidylyltransferase (MNXR1091_i), EC 2.7.7.67
   H(+) + diphosphate(3-) + CDP-2,3-bis-O-(geranylgeranyl)-sn-glycerol <-> H(+) + 2,3-bis-O-(geranylgeranyl)glycerol 1-phosphate(2-) + CTP(3-)  (intracellular)

4. Geranylgeranyl diphosphate:sn-3-O-(geranylgeranyl)glycerol 1-phosphate geranylgeranyltransferase (MNXR57045_i), EC 2.5.1.42
   Geranylgeranyl diphosphate + sn-3-O-(geranylgeranyl)glycerol 1-phosphate(2-) <-> diphosphate(3-) + 2,3-bis-O-(geranylgeranyl)glycerol 1-phosphate(2-)  (intracellular)
   Genes: MetaCyc_GH12_1517_MONOMER

5. Geranylgeranyl diphosphate:sn-glyceryl phosphate geranylgeranyltransferase (MNXR57044_i), EC 2.5.1.41
   diphosphate(3-) + sn-3-O-(geranylgeranyl)glycerol 1-phosphate(2-) <-> sn-glycerol 1-phosphate(2-) + Geranylgeranyl diphosphate  (intracellular)
   Genes: MetaCyc_GH12_1416_MONOMER

6. sn-Glycerol-1-phosphate:NADP 2-oxidoreductase (MNXR6571_i), EC 1.1.1.261
   H(+) + NADPH + glycerone phosphate <-> sn-glycerol 1-phosphate(2-) + NADP(+)  (intracellular)
   Genes: MetaCyc_GH12_71_MONOMER

7. sn-Glycerol-3-phosphate:(acceptor) 2-oxidoreductase (MNXR55514_i), EC 1.1.5.3, 1.1.99.5
   H(+) + sn-glycerol 3-phosphate(2-) + FAD <-> H(+) + FADH2 + glycerone phosphate  (intracellular)
   Genes: KCR_RS01545